Organism: Rattus norvegicus (translated from human by orthology)
Evidence: text mining, prediction, high-throughput screens or automatic expansion of pathway diagrams; not curated as such by hand

Text-mined or predicted regulation:
1. Transcription factors without a cited paper, each regulates transcription of [this gene product]: E2f4 [RegNetwork, TRED, DoRothEA confidence D]; Egr1, Ets1, Foxa1, Foxp1, Hnf4a [PAZAR, DoRothEA confidence D]; Foxj2 [ReMap, DoRothEA confidence D]

Target: Fpgt
Identifier: A0A0G2K0C0